# Cell division > meiotic recombination > meiotic crossover > FIGL1-FLIP meiotic crossover regulator complex

Organism: Spirodela polyrhiza
Source: MapMan bin assignment (MapMan store resource 545)

Cell division > meiotic recombination > meiotic crossover > FIGL1-FLIP meiotic crossover regulator complex > ATPase component FIGL1 (2):
- spipo11g0030200
- spipo9g0062100

Cell division > meiotic recombination > meiotic crossover > FIGL1-FLIP meiotic crossover regulator complex > component FLIP (1):
spipo16g0044300

Identifier: 13.3.5.5
Parent bin: Cell division > meiotic recombination > meiotic crossover
Child terms with annotated genes: Cell division > meiotic recombination > meiotic crossover > FIGL1-FLIP meiotic crossover regulator complex > ATPase component FIGL1 (2); Cell division > meiotic recombination > meiotic crossover > FIGL1-FLIP meiotic crossover regulator complex > component FLIP (1)
